One subsystem of Path2Models BMID000000140230, a genome-scale metabolic model of Candida dubliniensis (strain CD36 / ATCC MYA-646 / CBS 7987 / NCPF 3949 / NRRL Y-17841): 11 reactions and 10 genes.
The model assigns no subsystems; reactions are grouped by the KEGG pathway of their KEGG reaction, so a group may be only a fragment of its pathway. Arrows are two-way because the pipeline did not curate directions.

1. O3-acetyl-L-serine:hydrogen-sulfide 2-amino-2-carboxyethyltransferase, EC 2.5.1.47, 2.5.1.49, 2.5.1.65, 4.2.99.8
   acetate + L-cysteine zwitterion <=> O-acetyl-L-serine zwitterion + hydrogen sulfide  (intracellular)
   Genes: CD36_63080 or CD36_73880
   KEGG R00897

2. O4-succinyl-L-homoserine:hydrogen sulfide S-(3-amino-3-carboxypropyl)transferase, EC 2.5.1.-, 2.5.1.48, 4.2.99.9
   O-succinyl-L-homoserinate(1-) + hydrogen sulfide <=> homocysteine zwitterion + succinate(2-)  (intracellular)
   Genes: STR2 [CD36_03500]
   KEGG R01288

3. hydrogen-sulfide:NADP+ oxidoreductase, EC 1.8.1.2, 1.8.2.2
   3 H2O + 3 NADP(+) + hydrogen sulfide <=> 3 H(+) + 3 NADPH + HSO(3)(-)  (intracellular)
   Genes: ECM17 [CD36_20560] or MET10 [CD36_23290]
   KEGG R00858

4. adenosine 3',5'-bisphosphate,sulfite:oxidized-thioredoxin oxidoreductase (3'-phosphoadenosine-5'-phosphosulfate -forming), EC 1.8.4.8
   H(+) + thioredoxin disulfide + adenosine 3',5'-bisphosphate + HSO(3)(-) <=> thioredoxin + 3'-phosphoadenosine-5'-phosphosulfate  (intracellular)
   Genes: MET16 [CD36_46500]
   KEGG R02021

5. ATP:adenylylsulfate 3'-phosphotransferase, EC 2.7.1.25
   H(+) + 3'-phosphoadenosine-5'-phosphosulfate + ADP <=> adenosine 5'-phosphosulfate + ATP  (intracellular)
   Genes: MET14 [CD36_50440] or HAL21 [CD36_61040] or HAL22 [CD36_61120]
   KEGG R00509

6. ATP:sulfate adenylyltransferase, EC 2.7.7.4
   H(+) + ATP + sulfate <=> diphosphate(3-) + adenosine 5'-phosphosulfate  (intracellular)
   Genes: MET3 [CD36_12860]
   KEGG R00529

7. 3'-Phospho-5'-adenylyl sulfate 3'-phosphohydrolase, EC 3.1.3.7
   H2O + 3'-phosphoadenosine-5'-phosphosulfate <=> adenosine 5'-phosphosulfate + phosphate  (intracellular)
   Genes: HAL21 [CD36_61040] or HAL22 [CD36_61120] or MET14 [CD36_50440]
   KEGG R00508

8. ADP:sulfate adenylyltransferase, EC 2.7.7.5
   H(+) + sulfate + ADP <=> adenosine 5'-phosphosulfate + phosphate  (intracellular)
   Genes: MET3 [CD36_12860]
   KEGG R00530

9. Adenylylsulfate sulfohydrolase, EC 3.6.2.1
   H2O + adenosine 5'-phosphosulfate <=> 2 H(+) + AMP + sulfate  (intracellular)
   Genes: MET3 [CD36_12860]
   KEGG R00531

10. Hydrogen-sulfide:ferredoxin oxidoreductase, EC 1.8.7.1
   8 H(+) + 3 reduced ferredoxin + HSO(3)(-) <=> 3 oxidized ferredoxin + 3 H2O + hydrogen sulfide  (intracellular)
   Genes: ECM17 [CD36_20560] or MET10 [CD36_23290]
   KEGG R00859

11. hydrogen-sulfide:acceptor oxidoreductase, EC 1.8.99.1
   3 H2O + hydrogen sulfide + an oxidized electron acceptor <=> 6 H(+) + AH2 + HSO(3)(-)  (intracellular)
   Genes: ECM17 [CD36_20560] or MET10 [CD36_23290]
   KEGG R00861

Genes: MET3, MET14, HAL21, HAL22, STR2, CD36_63080, CD36_73880, MET16, ECM17, MET10

Subsystem: Sulfur metabolism